Organism: Paracoccus liaowanqingii. Proteins placed by automatic annotation (unreviewed entries).

Sub-pathway: FAD from FMN
Step 1 of 1: FAD synthase (EC 2.7.7.2); riboflavin kinase (EC 2.7.1.26). Genes: E4L95_15685 (A0A4Z1C0X5)
  FMN + ATP + H(+) = FAD + diphosphate [RHEA:17237]
  riboflavin + ATP = FMN + ADP + H(+) [RHEA:14357]

Pathway: FAD biosynthesis (cofactor biosynthesis) in Paracoccus liaowanqingii.
